AGORA2 Lactobacillus casei ERR2221325: Glyoxylate and dicarboxylate metabolism
Organism: Lactobacillus casei ERR2221325
6 reactions and 5 genes.
Reactions are grouped by the subsystem they have in other AGORA2 strains.

1. Glycolaldehyde dehydrogenase (GCALDDr), EC 1.2.1.21
   glycolaldehyde + H2O + NAD+ ⇌ glycolate + 2 H+ + NADH  (cytoplasm)
   Genes: ERR2221325.contigs.RAST.CDS.1650

2. Glycolate dehydrogenase (NAD) (GLYCLTDx), EC 1.1.1.26
   glyoxylate + H+ + NADH → glycolate + NAD+  (cytoplasm)
   Genes: (ERR2221325.contigs.RAST.CDS.1855 or ERR2221325.contigs.RAST.CDS.1854) and (ERR2221325.contigs.RAST.CDS.1855 or ERR2221325.contigs.RAST.CDS.1854)

3. Glycolate Dehydrogenase (NADP) (GLYCLTDy), EC 1.1.1.79
   glyoxylate + H+ + NADPH → glycolate + NADP+  (cytoplasm)
   Genes: (ERR2221325.contigs.RAST.CDS.1854 or ERR2221325.contigs.RAST.CDS.1855) and (ERR2221325.contigs.RAST.CDS.1854 or ERR2221325.contigs.RAST.CDS.1855)

4. Phosphoglycolate Phosphatase (PGLYCP), EC 3.1.3.18
   2-phosphonatoglycolate(3-) + H2O → glycolate + phosphate  (cytoplasm)
   Genes: ERR2221325.contigs.RAST.CDS.2255

5. tartronate semialdehyde reductase irreversible (TRSAR)
   2-Hydroxy-3-oxopropanoate + H+ + NADH → D-glycerate + NAD+  (cytoplasm)
   Genes: ERR2221325.contigs.RAST.CDS.1912

6. tartronate semialdehyde reductase, NADP (TRSARry), EC 1.1.1.60
   2-Hydroxy-3-oxopropanoate + H+ + NADPH ⇌ D-glycerate + NADP+  (cytoplasm)
   Genes: ERR2221325.contigs.RAST.CDS.1912